Pyruvate fermentation to lactate in Anas platyrhynchos

Class: Fermentation. Proteins placed by automatic annotation (unreviewed entries).

Sub-pathway: (S)-lactate from pyruvate
Step 1 of 1: L-lactate dehydrogenase (EC 1.1.1.27). Genes: Anapl_07274 (R0KPC7), Anapl_02925 (R0KZL2)
  (S)-lactate + NAD(+) = pyruvate + NADH + H(+) [RHEA:23444]
